Organism: Maritalea myrionectae. Proteins placed by automatic annotation (unreviewed entries).

Sub-pathway: menaquinol from 1,4-dihydroxy-2-naphthoate
Step 2 of 2: demethylmenaquinone methyltransferase (EC 2.1.1.163); 2-methoxy-6-polyprenyl-1,4-benzoquinol methylase (EC 2.1.1.201). Genes: ubiE (MXMO3_00183, A0A2R4M9L4)
  a 2-demethylmenaquinol + S-adenosyl-L-methionine = a menaquinol + S-adenosyl-L-homocysteine + H(+) [RHEA:42640]
  a 2-methoxy-6-(all-trans-polyprenyl)benzene-1,4-diol + S-adenosyl-L-methionine = a 5-methoxy-2-methyl-3-(all-trans-polyprenyl)benzene-1,4-diol + S-adenosyl-L-homocysteine + H(+) [RHEA:28286]

Pathway: menaquinone biosynthesis (quinol/quinone metabolism) in Maritalea myrionectae.
